Clade-specific metabolism > Brassicaceae > glucosinolate biosynthesis > benzenic and indolic core structure > tryptophan N-monooxygenase
Triticum dicoccoides, MapMan bin assignment (PLAZA 5.0)

Identifier: 30.1.1.6.2
Parent bin: Clade-specific metabolism > Brassicaceae > glucosinolate biosynthesis > benzenic and indolic core structure

Genes assigned to this bin (12):
- LOC119333344 (tyrosine N-monooxygenase-like)
- TRIDC6BG013580
- LOC119326042 (tyrosine N-monooxygenase-like)
- LOC119310656 (tyrosine N-monooxygenase-like)
- LOC119283854 (tyrosine N-monooxygenase-like)
- LOC119367488 (tyrosine N-monooxygenase-like)
- TRIDC1AG002110
- LOC119323745 (tyrosine N-monooxygenase-like)
- LOC119359139 (tyrosine N-monooxygenase-like)
- LOC119334570 (tyrosine N-monooxygenase-like)
- LOC119339130 (tyrosine N-monooxygenase-like)
- LOC119315677 (tyrosine N-monooxygenase-like)
